MapMan bin: Multi-process regulation > TOR (Target Of Rapamycin) signalling > TORC complex
Species: Setaria italica
Database: MapMan bin assignment (PLAZA 5.0)
Identifier: 27.10.1
Parent bin: Multi-process regulation > TOR (Target Of Rapamycin) signalling
Child terms with annotated genes: Multi-process regulation > TOR (Target Of Rapamycin) signalling > TORC complex > phosphatidylinositol kinase component TOR (1); Multi-process regulation > TOR (Target Of Rapamycin) signalling > TORC complex > regulatory component RAPTOR (3); Multi-process regulation > TOR (Target Of Rapamycin) signalling > TORC complex > regulatory component LST8 (2)

Multi-process regulation > TOR (Target Of Rapamycin) signalling > TORC complex > phosphatidylinositol kinase component TOR (1):
- Seita.3G273900

Multi-process regulation > TOR (Target Of Rapamycin) signalling > TORC complex > regulatory component RAPTOR (3):
Seita.7G328200 Seita.7G328900 Seita.8G016500

Multi-process regulation > TOR (Target Of Rapamycin) signalling > TORC complex > regulatory component LST8 (2):
Seita.9G139300 Seita.8G174500
